External stimuli response > symbiont > symbiosis signalling pathway > infection-specific kinase (RINRK)
Coffea canephora, MapMan bin assignment (PLAZA 5.0)

Identifier: 26.10.1.11
Parent bin: External stimuli response > symbiont > symbiosis signalling pathway

Genes assigned to this bin (1):
- Cc07_g02440
